AGORA2 Eggerthella lenta 14A: Purine synthesis
Organism: Eggerthella lenta 14A
11 reactions and 20 genes.

1. adenylsuccinate lyase (ADSL1r), EC 4.3.2.2
   N6-(1,2-Dicarboxyethyl)-AMP <=> AMP + Fumarate  (cytosol)
   Genes: (Eggerthella_lenta_14A.CDS.568_CDS or Eggerthella_lenta_14A.CDS.568) or (Eggerthella_lenta_14A.CDS.568_CDS or Eggerthella_lenta_14A.CDS.568)

2. adenylosuccinate lyase (ADSL2r), EC 4.3.2.2
   (S)-2-[5-Amino-1-(5-phospho-D-ribosyl)imidazole-4-carboxamido]succinate <=> 5-Amino-1-(5-Phospho-D-ribosyl)imidazole-4-carboxamide + Fumarate  (cytosol)
   Genes: (Eggerthella_lenta_14A.CDS.568_CDS or Eggerthella_lenta_14A.CDS.568) or (Eggerthella_lenta_14A.CDS.568 or Eggerthella_lenta_14A.CDS.568_CDS)

3. Phosphoribosylaminoimidazolecarboxamide Formyltransferase (AICART), EC 2.1.2.3
   10-Formyltetrahydrofolate + 5-Amino-1-(5-Phospho-D-ribosyl)imidazole-4-carboxamide <=> 5-Formamido-1-(5-phospho-D-ribosyl)imidazole-4-carboxamide + 5,6,7,8-Tetrahydrofolate  (cytosol)
   Genes: (Eggerthella_lenta_14A.CDS.3452_CDS or Eggerthella_lenta_14A.CDS.3452) and (Eggerthella_lenta_14A.CDS.3452_CDS or Eggerthella_lenta_14A.CDS.3452)

4. IMP Cyclohydrolase (IMPC), EC 2.1.2.3, 3.5.4.10
   H2O + IMP <=> 5-Formamido-1-(5-phospho-D-ribosyl)imidazole-4-carboxamide  (cytosol)
   Genes: (Eggerthella_lenta_14A.CDS.3452 or Eggerthella_lenta_14A.CDS.3452_CDS) and (Eggerthella_lenta_14A.CDS.3452_CDS or Eggerthella_lenta_14A.CDS.3452)

5. Glutamine Phosphoribosyldiphosphate Amidotransferase (GLUPRT), EC 2.4.2.14
   L-glutamine + H2O + 5-Phospho-alpha-D-ribose 1-diphosphate => L-glutamate + Diphosphate + 5-Phospho-beta-D-ribosylamine  (cytosol)
   Genes: Eggerthella_lenta_14A.CDS.3424_CDS or Eggerthella_lenta_14A.CDS.3457 or Eggerthella_lenta_14A.CDS.3424 or Eggerthella_lenta_14A.CDS.3457_CDS

6. phosphoribosylglycinamide synthetase (PRAGS), EC 6.3.4.13
   ATP + Glycine + 5-Phospho-beta-D-ribosylamine => ADP + N1-(5-Phospho-D-ribosyl)glycinamide + H+ + phosphate  (cytosol)
   Genes: Eggerthella_lenta_14A.CDS.2165 or Eggerthella_lenta_14A.CDS.2165_CDS

7. phosphoribosylglycinamide formyltransferase, irreversible (GARFTi), EC 2.1.2.2
   10-Formyltetrahydrofolate + N1-(5-Phospho-D-ribosyl)glycinamide => N2-Formyl-N1-(5-phospho-D-ribosyl)glycinamide + H+ + 5,6,7,8-Tetrahydrofolate  (cytosol)
   Genes: (Eggerthella_lenta_14A.CDS.3455_CDS or Eggerthella_lenta_14A.CDS.3455) or (Eggerthella_lenta_14A.CDS.3455_CDS or Eggerthella_lenta_14A.CDS.3455)

8. Phosphoribosylformylglycinamidine Synthase (PRFGS), EC 6.3.5.3
   ATP + N2-Formyl-N1-(5-phospho-D-ribosyl)glycinamide + L-glutamine + H2O => ADP + 2-(Formamido)-N1-(5-phospho-D-ribosyl)acetamidine + L-glutamate + H+ + phosphate  (cytosol)
   Genes: (Eggerthella_lenta_14A.CDS.561 or Eggerthella_lenta_14A.CDS.561_CDS) and (Eggerthella_lenta_14A.CDS.561 or Eggerthella_lenta_14A.CDS.561_CDS) and unknown gene

9. phosphoribosylaminoimidazole synthase (PRAIS), EC 6.3.3.1
   ATP + 2-(Formamido)-N1-(5-phospho-D-ribosyl)acetamidine => ADP + 5-amino-1-(5-phospho-D-ribosyl)imidazole + 2 H+ + phosphate  (cytosol)
   Genes: (Eggerthella_lenta_14A.CDS.3456_CDS or Eggerthella_lenta_14A.CDS.3456) or (Eggerthella_lenta_14A.CDS.3456 or Eggerthella_lenta_14A.CDS.3456_CDS)

10. Phosphoribosylaminoimidazole carboxylase (AIRC4), EC 4.1.1.21
   5-amino-1-(5-phospho-D-ribosyl)imidazole + ATP + Bicarbonate => 5-amino-1-(5-phospho-D-ribosyl)imidazole-4-carboxylate + ADP + H+ + phosphate  (cytosol)
   Genes: unknown gene and (Eggerthella_lenta_14A.CDS.2183_CDS or Eggerthella_lenta_14A.CDS.2183)

11. phosphoribosylaminoimidazolesuccinocarboxamide synthase (PRASCSi), EC 6.3.2.6
   5-amino-1-(5-phospho-D-ribosyl)imidazole-4-carboxylate + L-aspartate + ATP => (S)-2-[5-Amino-1-(5-phospho-D-ribosyl)imidazole-4-carboxamido]succinate + ADP + H+ + phosphate  (cytosol)
   Genes: (Eggerthella_lenta_14A.CDS.563 or Eggerthella_lenta_14A.CDS.563_CDS) or (Eggerthella_lenta_14A.CDS.3456_CDS or Eggerthella_lenta_14A.CDS.3456)